Glycerophospholipid metabolism in Henningerozyma blattae (part 4 of 8)
Subsystem of ecModel_batch_improved (Yeast-Species-GEMs, ec_Tetrapisispora_blattae_GEM), a genome-scale metabolic model of Henningerozyma blattae. It holds 962 reactions and 43 genes.

403. PS phospholipase B (1-16:0, 2-18:1), cell envelope (No2)
   1.4065e-07 prot_I2GXP7 [cytoplasm] + pmet_r_3062 [cell envelope] → H+ [cell envelope] + oleate [cell envelope] + 1-acylglycerophosphoserine (16:0) [cell envelope]
   Genes: I2GXP7_TETBL

404. PS phospholipase B (1-16:0, 2-18:1), cell envelope (No3)
   1.4065e-07 prot_I2GYY6 [cytoplasm] + pmet_r_3062 [cell envelope] → H+ [cell envelope] + oleate [cell envelope] + 1-acylglycerophosphoserine (16:0) [cell envelope]
   Genes: I2GYY6_TETBL

405. PS phospholipase B (1-16:1, 2-18:1), cell envelope (arm)
   H2O + phosphatidyl-L-serine (1-16:1, 2-18:1) → pmet_r_3063  (cell envelope)
   Genes: I2H4R0_TETBL or I2GXP7_TETBL or I2GYY6_TETBL

406. PS phospholipase B (1-16:1, 2-18:1), cell envelope (No1)
   1.4065e-07 prot_I2H4R0 [cytoplasm] + pmet_r_3063 [cell envelope] → H+ [cell envelope] + oleate [cell envelope] + 1-acylglycerophosphoserine (16:1) [cell envelope]
   Genes: I2H4R0_TETBL

407. PS phospholipase B (1-16:1, 2-18:1), cell envelope (No2)
   1.4065e-07 prot_I2GXP7 [cytoplasm] + pmet_r_3063 [cell envelope] → H+ [cell envelope] + oleate [cell envelope] + 1-acylglycerophosphoserine (16:1) [cell envelope]
   Genes: I2GXP7_TETBL

408. PS phospholipase B (1-16:1, 2-18:1), cell envelope (No3)
   1.4065e-07 prot_I2GYY6 [cytoplasm] + pmet_r_3063 [cell envelope] → H+ [cell envelope] + oleate [cell envelope] + 1-acylglycerophosphoserine (16:1) [cell envelope]
   Genes: I2GYY6_TETBL

409. PS phospholipase B (1-18:0, 2-18:1), cell envelope (arm)
   H2O + phosphatidyl-L-serine (1-18:0, 2-18:1) → pmet_r_3064  (cell envelope)
   Genes: I2H4R0_TETBL or I2GXP7_TETBL or I2GYY6_TETBL

410. PS phospholipase B (1-18:0, 2-18:1), cell envelope (No1)
   1.4065e-07 prot_I2H4R0 [cytoplasm] + pmet_r_3064 [cell envelope] → H+ [cell envelope] + oleate [cell envelope] + 1-acylglycerophosphoserine (18:0) [cell envelope]
   Genes: I2H4R0_TETBL

411. PS phospholipase B (1-18:0, 2-18:1), cell envelope (No2)
   1.4065e-07 prot_I2GXP7 [cytoplasm] + pmet_r_3064 [cell envelope] → H+ [cell envelope] + oleate [cell envelope] + 1-acylglycerophosphoserine (18:0) [cell envelope]
   Genes: I2GXP7_TETBL

412. PS phospholipase B (1-18:0, 2-18:1), cell envelope (No3)
   1.4065e-07 prot_I2GYY6 [cytoplasm] + pmet_r_3064 [cell envelope] → H+ [cell envelope] + oleate [cell envelope] + 1-acylglycerophosphoserine (18:0) [cell envelope]
   Genes: I2GYY6_TETBL

413. PS phospholipase B (1-18:1, 2-18:1), cell envelope (arm)
   H2O + phosphatidyl-L-serine (1-18:1, 2-18:1) → pmet_r_3065  (cell envelope)
   Genes: I2H4R0_TETBL or I2GXP7_TETBL or I2GYY6_TETBL

414. PS phospholipase B (1-18:1, 2-18:1), cell envelope (No1)
   1.4065e-07 prot_I2H4R0 [cytoplasm] + pmet_r_3065 [cell envelope] → H+ [cell envelope] + oleate [cell envelope] + 1-acylglycerophosphoserine (18:1) [cell envelope]
   Genes: I2H4R0_TETBL

415. PS phospholipase B (1-18:1, 2-18:1), cell envelope (No2)
   1.4065e-07 prot_I2GXP7 [cytoplasm] + pmet_r_3065 [cell envelope] → H+ [cell envelope] + oleate [cell envelope] + 1-acylglycerophosphoserine (18:1) [cell envelope]
   Genes: I2GXP7_TETBL

416. PS phospholipase B (1-18:1, 2-18:1), cell envelope (No3)
   1.4065e-07 prot_I2GYY6 [cytoplasm] + pmet_r_3065 [cell envelope] → H+ [cell envelope] + oleate [cell envelope] + 1-acylglycerophosphoserine (18:1) [cell envelope]
   Genes: I2GYY6_TETBL

417. PI phospholipase B (1-16:0, 2-16:1), cell envelope (arm)
   1-phosphatidyl-1D-myo-inositol (1-16:0, 2-16:1) + H2O → pmet_r_3070  (cell envelope)
   Genes: I2H4R0_TETBL or I2GXP7_TETBL or I2GYY6_TETBL

418. PI phospholipase B (1-16:0, 2-16:1), cell envelope (No1)
   1.4065e-07 prot_I2H4R0 [cytoplasm] + pmet_r_3070 [cell envelope] → H+ [cell envelope] + palmitoleate [cell envelope] + 1-acylglycerophosphoinositol (16:0) [cell envelope]
   Genes: I2H4R0_TETBL

419. LPI phospholipase B (16:0), cell envelope (arm)
   H2O + 1-acylglycerophosphoinositol (16:0) → pmet_r_3078  (cell envelope)
   Genes: I2H4R0_TETBL or I2GXP7_TETBL or I2GYY6_TETBL

420. LPI phospholipase B (16:0), cell envelope (No1)
   1.4065e-07 prot_I2H4R0 [cytoplasm] + pmet_r_3078 [cell envelope] → H+ [cell envelope] + palmitate [cell envelope] + 1-(sn-glycero-3-phospho)-1D-myo-inositol [cell envelope]
   Genes: I2H4R0_TETBL

421. LPI phospholipase B (16:0), cell envelope (No2)
   1.4065e-07 prot_I2GXP7 [cytoplasm] + pmet_r_3078 [cell envelope] → H+ [cell envelope] + palmitate [cell envelope] + 1-(sn-glycero-3-phospho)-1D-myo-inositol [cell envelope]
   Genes: I2GXP7_TETBL

422. LPI phospholipase B (16:0), cell envelope (No3)
   1.4065e-07 prot_I2GYY6 [cytoplasm] + pmet_r_3078 [cell envelope] → H+ [cell envelope] + palmitate [cell envelope] + 1-(sn-glycero-3-phospho)-1D-myo-inositol [cell envelope]
   Genes: I2GYY6_TETBL

423. PI phospholipase B (1-16:0, 2-16:1), cell envelope (No2)
   1.4065e-07 prot_I2GXP7 [cytoplasm] + pmet_r_3070 [cell envelope] → H+ [cell envelope] + palmitoleate [cell envelope] + 1-acylglycerophosphoinositol (16:0) [cell envelope]
   Genes: I2GXP7_TETBL

424. PI phospholipase B (1-16:0, 2-16:1), cell envelope (No3)
   1.4065e-07 prot_I2GYY6 [cytoplasm] + pmet_r_3070 [cell envelope] → H+ [cell envelope] + palmitoleate [cell envelope] + 1-acylglycerophosphoinositol (16:0) [cell envelope]
   Genes: I2GYY6_TETBL

425. PI phospholipase B (1-16:1, 2-16:1), cell envelope (arm)
   1-phosphatidyl-1D-myo-inositol (1-16:1, 2-16:1) + H2O → pmet_r_3071  (cell envelope)
   Genes: I2H4R0_TETBL or I2GXP7_TETBL or I2GYY6_TETBL

426. PI phospholipase B (1-16:1, 2-16:1), cell envelope (No1)
   1.4065e-07 prot_I2H4R0 [cytoplasm] + pmet_r_3071 [cell envelope] → H+ [cell envelope] + palmitoleate [cell envelope] + 1-acylglycerophosphoinositol (16:1) [cell envelope]
   Genes: I2H4R0_TETBL

427. LPI phospholipase B (16:1), cell envelope (arm)
   H2O + 1-acylglycerophosphoinositol (16:1) → pmet_r_3079  (cell envelope)
   Genes: I2H4R0_TETBL or I2GXP7_TETBL or I2GYY6_TETBL

428. LPI phospholipase B (16:1), cell envelope (No1)
   1.4065e-07 prot_I2H4R0 [cytoplasm] + pmet_r_3079 [cell envelope] → H+ [cell envelope] + palmitoleate [cell envelope] + 1-(sn-glycero-3-phospho)-1D-myo-inositol [cell envelope]
   Genes: I2H4R0_TETBL

429. LPI phospholipase B (16:1), cell envelope (No2)
   1.4065e-07 prot_I2GXP7 [cytoplasm] + pmet_r_3079 [cell envelope] → H+ [cell envelope] + palmitoleate [cell envelope] + 1-(sn-glycero-3-phospho)-1D-myo-inositol [cell envelope]
   Genes: I2GXP7_TETBL

430. LPI phospholipase B (16:1), cell envelope (No3)
   1.4065e-07 prot_I2GYY6 [cytoplasm] + pmet_r_3079 [cell envelope] → H+ [cell envelope] + palmitoleate [cell envelope] + 1-(sn-glycero-3-phospho)-1D-myo-inositol [cell envelope]
   Genes: I2GYY6_TETBL

431. PI phospholipase B (1-16:1, 2-16:1), cell envelope (No2)
   1.4065e-07 prot_I2GXP7 [cytoplasm] + pmet_r_3071 [cell envelope] → H+ [cell envelope] + palmitoleate [cell envelope] + 1-acylglycerophosphoinositol (16:1) [cell envelope]
   Genes: I2GXP7_TETBL

432. PI phospholipase B (1-16:1, 2-16:1), cell envelope (No3)
   1.4065e-07 prot_I2GYY6 [cytoplasm] + pmet_r_3071 [cell envelope] → H+ [cell envelope] + palmitoleate [cell envelope] + 1-acylglycerophosphoinositol (16:1) [cell envelope]
   Genes: I2GYY6_TETBL

433. PI phospholipase B (1-18:0, 2-16:1), cell envelope (arm)
   1-phosphatidyl-1D-myo-inositol (1-18:0, 2-16:1) + H2O → pmet_r_3072  (cell envelope)
   Genes: I2H4R0_TETBL or I2GXP7_TETBL or I2GYY6_TETBL

434. PI phospholipase B (1-18:0, 2-16:1), cell envelope (No1)
   1.4065e-07 prot_I2H4R0 [cytoplasm] + pmet_r_3072 [cell envelope] → H+ [cell envelope] + palmitoleate [cell envelope] + 1-acylglycerophosphoinositol (18:0) [cell envelope]
   Genes: I2H4R0_TETBL

435. LPI phospholipase B (18:0), cell envelope (arm)
   H2O + 1-acylglycerophosphoinositol (18:0) → pmet_r_3080  (cell envelope)
   Genes: I2H4R0_TETBL or I2GXP7_TETBL or I2GYY6_TETBL

436. LPI phospholipase B (18:0), cell envelope (No1)
   1.4065e-07 prot_I2H4R0 [cytoplasm] + pmet_r_3080 [cell envelope] → H+ [cell envelope] + stearate [cell envelope] + 1-(sn-glycero-3-phospho)-1D-myo-inositol [cell envelope]
   Genes: I2H4R0_TETBL

437. LPI phospholipase B (18:0), cell envelope (No2)
   1.4065e-07 prot_I2GXP7 [cytoplasm] + pmet_r_3080 [cell envelope] → H+ [cell envelope] + stearate [cell envelope] + 1-(sn-glycero-3-phospho)-1D-myo-inositol [cell envelope]
   Genes: I2GXP7_TETBL

438. LPI phospholipase B (18:0), cell envelope (No3)
   1.4065e-07 prot_I2GYY6 [cytoplasm] + pmet_r_3080 [cell envelope] → H+ [cell envelope] + stearate [cell envelope] + 1-(sn-glycero-3-phospho)-1D-myo-inositol [cell envelope]
   Genes: I2GYY6_TETBL

439. PI phospholipase B (1-18:0, 2-16:1), cell envelope (No2)
   1.4065e-07 prot_I2GXP7 [cytoplasm] + pmet_r_3072 [cell envelope] → H+ [cell envelope] + palmitoleate [cell envelope] + 1-acylglycerophosphoinositol (18:0) [cell envelope]
   Genes: I2GXP7_TETBL

440. PI phospholipase B (1-18:0, 2-16:1), cell envelope (No3)
   1.4065e-07 prot_I2GYY6 [cytoplasm] + pmet_r_3072 [cell envelope] → H+ [cell envelope] + palmitoleate [cell envelope] + 1-acylglycerophosphoinositol (18:0) [cell envelope]
   Genes: I2GYY6_TETBL

441. PI phospholipase B (1-18:1, 2-16:1), cell envelope (arm)
   1-phosphatidyl-1D-myo-inositol (1-18:1, 2-16:1) + H2O → pmet_r_3073  (cell envelope)
   Genes: I2H4R0_TETBL or I2GXP7_TETBL or I2GYY6_TETBL

442. PI phospholipase B (1-18:1, 2-16:1), cell envelope (No1)
   1.4065e-07 prot_I2H4R0 [cytoplasm] + pmet_r_3073 [cell envelope] → H+ [cell envelope] + palmitoleate [cell envelope] + 1-acylglycerophosphoinositol (18:1) [cell envelope]
   Genes: I2H4R0_TETBL

443. LPI phospholipase B (18:1), cell envelope (arm)
   H2O + 1-acylglycerophosphoinositol (18:1) → pmet_r_3081  (cell envelope)
   Genes: I2H4R0_TETBL or I2GXP7_TETBL or I2GYY6_TETBL

444. LPI phospholipase B (18:1), cell envelope (No1)
   1.4065e-07 prot_I2H4R0 [cytoplasm] + pmet_r_3081 [cell envelope] → H+ [cell envelope] + oleate [cell envelope] + 1-(sn-glycero-3-phospho)-1D-myo-inositol [cell envelope]
   Genes: I2H4R0_TETBL

445. LPI phospholipase B (18:1), cell envelope (No2)
   1.4065e-07 prot_I2GXP7 [cytoplasm] + pmet_r_3081 [cell envelope] → H+ [cell envelope] + oleate [cell envelope] + 1-(sn-glycero-3-phospho)-1D-myo-inositol [cell envelope]
   Genes: I2GXP7_TETBL

446. LPI phospholipase B (18:1), cell envelope (No3)
   1.4065e-07 prot_I2GYY6 [cytoplasm] + pmet_r_3081 [cell envelope] → H+ [cell envelope] + oleate [cell envelope] + 1-(sn-glycero-3-phospho)-1D-myo-inositol [cell envelope]
   Genes: I2GYY6_TETBL

447. PI phospholipase B (1-18:1, 2-16:1), cell envelope (No2)
   1.4065e-07 prot_I2GXP7 [cytoplasm] + pmet_r_3073 [cell envelope] → H+ [cell envelope] + palmitoleate [cell envelope] + 1-acylglycerophosphoinositol (18:1) [cell envelope]
   Genes: I2GXP7_TETBL

448. PI phospholipase B (1-18:1, 2-16:1), cell envelope (No3)
   1.4065e-07 prot_I2GYY6 [cytoplasm] + pmet_r_3073 [cell envelope] → H+ [cell envelope] + palmitoleate [cell envelope] + 1-acylglycerophosphoinositol (18:1) [cell envelope]
   Genes: I2GYY6_TETBL

449. PI phospholipase B (1-16:0, 2-18:1), cell envelope (arm)
   1-phosphatidyl-1D-myo-inositol (1-16:0, 2-18:1) + H2O → pmet_r_3074  (cell envelope)
   Genes: I2H4R0_TETBL or I2GXP7_TETBL or I2GYY6_TETBL

450. PI phospholipase B (1-16:0, 2-18:1), cell envelope (No1)
   1.4065e-07 prot_I2H4R0 [cytoplasm] + pmet_r_3074 [cell envelope] → H+ [cell envelope] + oleate [cell envelope] + 1-acylglycerophosphoinositol (16:0) [cell envelope]
   Genes: I2H4R0_TETBL

451. PI phospholipase B (1-16:0, 2-18:1), cell envelope (No2)
   1.4065e-07 prot_I2GXP7 [cytoplasm] + pmet_r_3074 [cell envelope] → H+ [cell envelope] + oleate [cell envelope] + 1-acylglycerophosphoinositol (16:0) [cell envelope]
   Genes: I2GXP7_TETBL

452. PI phospholipase B (1-16:0, 2-18:1), cell envelope (No3)
   1.4065e-07 prot_I2GYY6 [cytoplasm] + pmet_r_3074 [cell envelope] → H+ [cell envelope] + oleate [cell envelope] + 1-acylglycerophosphoinositol (16:0) [cell envelope]
   Genes: I2GYY6_TETBL

453. PI phospholipase B (1-16:1, 2-18:1), cell envelope (arm)
   1-phosphatidyl-1D-myo-inositol (1-16:1, 2-18:1) + H2O → pmet_r_3075  (cell envelope)
   Genes: I2H4R0_TETBL or I2GXP7_TETBL or I2GYY6_TETBL

454. PI phospholipase B (1-16:1, 2-18:1), cell envelope (No1)
   1.4065e-07 prot_I2H4R0 [cytoplasm] + pmet_r_3075 [cell envelope] → H+ [cell envelope] + oleate [cell envelope] + 1-acylglycerophosphoinositol (16:1) [cell envelope]
   Genes: I2H4R0_TETBL

455. PI phospholipase B (1-16:1, 2-18:1), cell envelope (No2)
   1.4065e-07 prot_I2GXP7 [cytoplasm] + pmet_r_3075 [cell envelope] → H+ [cell envelope] + oleate [cell envelope] + 1-acylglycerophosphoinositol (16:1) [cell envelope]
   Genes: I2GXP7_TETBL

456. PI phospholipase B (1-16:1, 2-18:1), cell envelope (No3)
   1.4065e-07 prot_I2GYY6 [cytoplasm] + pmet_r_3075 [cell envelope] → H+ [cell envelope] + oleate [cell envelope] + 1-acylglycerophosphoinositol (16:1) [cell envelope]
   Genes: I2GYY6_TETBL

457. PI phospholipase B (1-18:0, 2-18:1), cell envelope (arm)
   1-phosphatidyl-1D-myo-inositol (1-18:0, 2-18:1) + H2O → pmet_r_3076  (cell envelope)
   Genes: I2H4R0_TETBL or I2GXP7_TETBL or I2GYY6_TETBL

458. PI phospholipase B (1-18:0, 2-18:1), cell envelope (No1)
   1.4065e-07 prot_I2H4R0 [cytoplasm] + pmet_r_3076 [cell envelope] → H+ [cell envelope] + oleate [cell envelope] + 1-acylglycerophosphoinositol (18:0) [cell envelope]
   Genes: I2H4R0_TETBL

459. PI phospholipase B (1-18:0, 2-18:1), cell envelope (No2)
   1.4065e-07 prot_I2GXP7 [cytoplasm] + pmet_r_3076 [cell envelope] → H+ [cell envelope] + oleate [cell envelope] + 1-acylglycerophosphoinositol (18:0) [cell envelope]
   Genes: I2GXP7_TETBL

460. PI phospholipase B (1-18:0, 2-18:1), cell envelope (No3)
   1.4065e-07 prot_I2GYY6 [cytoplasm] + pmet_r_3076 [cell envelope] → H+ [cell envelope] + oleate [cell envelope] + 1-acylglycerophosphoinositol (18:0) [cell envelope]
   Genes: I2GYY6_TETBL

461. PI phospholipase B (1-18:1, 2-18:1), cell envelope (arm)
   1-phosphatidyl-1D-myo-inositol (1-18:1, 2-18:1) + H2O → pmet_r_3077  (cell envelope)
   Genes: I2H4R0_TETBL or I2GXP7_TETBL or I2GYY6_TETBL

462. PI phospholipase B (1-18:1, 2-18:1), cell envelope (No1)
   1.4065e-07 prot_I2H4R0 [cytoplasm] + pmet_r_3077 [cell envelope] → H+ [cell envelope] + oleate [cell envelope] + 1-acylglycerophosphoinositol (18:1) [cell envelope]
   Genes: I2H4R0_TETBL

463. PI phospholipase B (1-18:1, 2-18:1), cell envelope (No2)
   1.4065e-07 prot_I2GXP7 [cytoplasm] + pmet_r_3077 [cell envelope] → H+ [cell envelope] + oleate [cell envelope] + 1-acylglycerophosphoinositol (18:1) [cell envelope]
   Genes: I2GXP7_TETBL

464. PI phospholipase B (1-18:1, 2-18:1), cell envelope (No3)
   1.4065e-07 prot_I2GYY6 [cytoplasm] + pmet_r_3077 [cell envelope] → H+ [cell envelope] + oleate [cell envelope] + 1-acylglycerophosphoinositol (18:1) [cell envelope]
   Genes: I2GYY6_TETBL

465. PC phospholipase D (1-16:0, 2-16:1), cell envelope (No1)
   phosphatidylcholine (1-16:0, 2-16:1) [cell envelope] + H2O [cell envelope] + 0.00029869 prot_I2H880 [cytoplasm] → choline [cell envelope] + H+ [cell envelope] + phosphatidate (1-16:0, 2-16:1) [cell envelope]
   Genes: I2H880_TETBL

466. PC phospholipase D (1-16:1, 2-16:1), cell envelope (No1)
   H2O [cell envelope] + phosphatidylcholine (1-16:1, 2-16:1) [cell envelope] + 0.00029869 prot_I2H880 [cytoplasm] → choline [cell envelope] + H+ [cell envelope] + phosphatidate (1-16:1, 2-16:1) [cell envelope]
   Genes: I2H880_TETBL

467. PC phospholipase D (1-18:0, 2-16:1), cell envelope (No1)
   H2O [cell envelope] + phosphatidylcholine (1-18:0, 2-16:1) [cell envelope] + 0.00029869 prot_I2H880 [cytoplasm] → choline [cell envelope] + H+ [cell envelope] + phosphatidate (1-18:0, 2-16:1) [cell envelope]
   Genes: I2H880_TETBL

468. PC phospholipase D (1-18:1, 2-16:1), cell envelope (No1)
   H2O [cell envelope] + phosphatidylcholine (1-18:1, 2-16:1) [cell envelope] + 0.00029869 prot_I2H880 [cytoplasm] → choline [cell envelope] + H+ [cell envelope] + phosphatidate (1-18:1, 2-16:1) [cell envelope]
   Genes: I2H880_TETBL

469. PC phospholipase D (1-16:0, 2-18:1), cell envelope (No1)
   H2O [cell envelope] + phosphatidylcholine (1-16:0, 2-18:1) [cell envelope] + 0.00029869 prot_I2H880 [cytoplasm] → choline [cell envelope] + H+ [cell envelope] + phosphatidate (1-16:0, 2-18:1) [cell envelope]
   Genes: I2H880_TETBL

470. PC phospholipase D (1-16:1, 2-18:1), cell envelope (No1)
   H2O [cell envelope] + phosphatidylcholine (1-16:1, 2-18:1) [cell envelope] + 0.00029869 prot_I2H880 [cytoplasm] → choline [cell envelope] + H+ [cell envelope] + phosphatidate (1-16:1, 2-18:1) [cell envelope]
   Genes: I2H880_TETBL

471. PC phospholipase D (1-18:0, 2-18:1), cell envelope (No1)
   H2O [cell envelope] + phosphatidylcholine (1-18:0, 2-18:1) [cell envelope] + 0.00029869 prot_I2H880 [cytoplasm] → choline [cell envelope] + H+ [cell envelope] + phosphatidate (1-18:0, 2-18:1) [cell envelope]
   Genes: I2H880_TETBL

472. PC phospholipase D (1-18:1, 2-18:1), cell envelope (No1)
   H2O [cell envelope] + phosphatidylcholine (1-18:1, 2-18:1) [cell envelope] + 0.00029869 prot_I2H880 [cytoplasm] → choline [cell envelope] + H+ [cell envelope] + phosphatidate (1-18:1, 2-18:1) [cell envelope]
   Genes: I2H880_TETBL

473. PGP phosphatase (1-16:0, 2-16:1), mitochondrial membrane, EC 3.1.3.27
   3-(3-sn-phosphatidyl)-sn-glycerol 1-phosphate (1-16:0, 2-16:1) + H2O → phosphatidylglycerol (1-16:0, 2-16:1) + phosphate  (mitochondrial membrane)
   Genes: I2GVK2_TETBL

474. CL synthase (1-16:0, 2-16:1, 3-16:0, 4-16:1), mitochondrial membrane, EC 2.7.8.41
   CDP-diacylglycerol (1-16:0, 2-16:1) + phosphatidylglycerol (1-16:0, 2-16:1) → H+ + CMP + cardiolipin (1-16:0, 2-16:1, 3-16:0, 4-16:1)  (mitochondrial membrane)
   Genes: I2H4F1_TETBL

475. CL (1-16:0, 2-16:1, 3-16:0, 4-16:1) phospholipase (1-position), mitochondrial membrane, EC 3.5.1.-
   H2O + cardiolipin (1-16:0, 2-16:1, 3-16:0, 4-16:1) → H+ + monolysocardiolipin (2-16:1, 3-16:0, 4-16:1) + palmitate  (mitochondrial membrane)
   Genes: I2H681_TETBL

476. MLCL (2-16:1, 3-16:0, 4-16:1):PC (1-16:0, 2-16:1) acyltransferase, mitochondrial membrane, EC 2.3.1.23
   monolysocardiolipin (2-16:1, 3-16:0, 4-16:1) + phosphatidylcholine (1-16:0, 2-16:1) → cardiolipin (1-16:1, 2-16:1, 3-16:0, 4-16:1) + 1-acylglycerophosphocholine (16:0)  (mitochondrial membrane)
   Genes: I2H1E2_TETBL or I2H1S6_TETBL

477. CL (1-16:1, 2-16:1, 3-16:0, 4-16:1) phospholipase (3-position), mitochondrial membrane, EC 3.5.1.-
   H2O + cardiolipin (1-16:1, 2-16:1, 3-16:0, 4-16:1) → H+ + palmitate + monolysocardiolipin (1-16:1, 2-16:1, 4-16:1)  (mitochondrial membrane)
   Genes: I2H681_TETBL

478. MLCL (1-16:1, 2-16:1, 4-16:1):PC (1-16:0, 2-16:1) acyltransferase, mitochondrial membrane, EC 2.3.1.23
   monolysocardiolipin (1-16:1, 2-16:1, 4-16:1) + phosphatidylcholine (1-16:0, 2-16:1) → cardiolipin (1-16:1, 2-16:1, 3-16:1, 4-16:1) + 1-acylglycerophosphocholine (16:0)  (mitochondrial membrane)
   Genes: I2H1E2_TETBL or I2H1S6_TETBL

479. MLCL (2-16:1, 3-16:1, 4-16:1):PC (1-16:0, 2-16:1) acyltransferase, mitochondrial membrane (reversible), EC 2.3.1.23
   cardiolipin (1-16:1, 2-16:1, 3-16:1, 4-16:1) + 1-acylglycerophosphocholine (16:0) → monolysocardiolipin (2-16:1, 3-16:1, 4-16:1) + phosphatidylcholine (1-16:0, 2-16:1)  (mitochondrial membrane)
   Genes: I2H1E2_TETBL or I2H1S6_TETBL

480. MLCL (2-16:1, 3-16:1, 4-16:1):PC (1-16:0, 2-16:1) acyltransferase, mitochondrial membrane, EC 2.3.1.23
   monolysocardiolipin (2-16:1, 3-16:1, 4-16:1) + phosphatidylcholine (1-16:0, 2-16:1) → cardiolipin (1-16:1, 2-16:1, 3-16:1, 4-16:1) + 1-acylglycerophosphocholine (16:0)  (mitochondrial membrane)
   Genes: I2H1E2_TETBL or I2H1S6_TETBL

481. MLCL (2-16:1, 3-16:1, 4-16:1):PC (1-16:1, 2-16:1) acyltransferase, mitochondrial membrane (reversible), EC 2.3.1.23
   cardiolipin (1-16:1, 2-16:1, 3-16:1, 4-16:1) + 1-acylglycerophosphocholine (16:1) → monolysocardiolipin (2-16:1, 3-16:1, 4-16:1) + phosphatidylcholine (1-16:1, 2-16:1)  (mitochondrial membrane)
   Genes: I2H1E2_TETBL or I2H1S6_TETBL

482. MLCL (2-16:1, 3-16:1, 4-16:1):PC (1-16:1, 2-16:1) acyltransferase, mitochondrial membrane, EC 2.3.1.23
   monolysocardiolipin (2-16:1, 3-16:1, 4-16:1) + phosphatidylcholine (1-16:1, 2-16:1) → cardiolipin (1-16:1, 2-16:1, 3-16:1, 4-16:1) + 1-acylglycerophosphocholine (16:1)  (mitochondrial membrane)
   Genes: I2H1E2_TETBL or I2H1S6_TETBL

483. MLCL (2-16:1, 3-16:1, 4-16:1):PC (1-18:0, 2-16:1) acyltransferase, mitochondrial membrane (reversible), EC 2.3.1.23
   cardiolipin (1-16:1, 2-16:1, 3-16:1, 4-16:1) + 1-acylglycerophosphocholine (18:0) → monolysocardiolipin (2-16:1, 3-16:1, 4-16:1) + phosphatidylcholine (1-18:0, 2-16:1)  (mitochondrial membrane)
   Genes: I2H1E2_TETBL or I2H1S6_TETBL

484. MLCL (2-16:1, 3-16:1, 4-16:1):PC (1-18:0, 2-16:1) acyltransferase, mitochondrial membrane, EC 2.3.1.23
   monolysocardiolipin (2-16:1, 3-16:1, 4-16:1) + phosphatidylcholine (1-18:0, 2-16:1) → cardiolipin (1-16:1, 2-16:1, 3-16:1, 4-16:1) + 1-acylglycerophosphocholine (18:0)  (mitochondrial membrane)
   Genes: I2H1E2_TETBL or I2H1S6_TETBL

485. MLCL (2-16:1, 3-16:1, 4-16:1):PC (1-18:1, 2-16:1) acyltransferase, mitochondrial membrane (reversible), EC 2.3.1.23
   cardiolipin (1-16:1, 2-16:1, 3-16:1, 4-16:1) + 1-acylglycerophosphocholine (18:1) → monolysocardiolipin (2-16:1, 3-16:1, 4-16:1) + phosphatidylcholine (1-18:1, 2-16:1)  (mitochondrial membrane)
   Genes: I2H1E2_TETBL or I2H1S6_TETBL

486. MLCL (2-16:1, 3-16:1, 4-16:1):PC (1-18:1, 2-16:1) acyltransferase, mitochondrial membrane, EC 2.3.1.23
   monolysocardiolipin (2-16:1, 3-16:1, 4-16:1) + phosphatidylcholine (1-18:1, 2-16:1) → cardiolipin (1-16:1, 2-16:1, 3-16:1, 4-16:1) + 1-acylglycerophosphocholine (18:1)  (mitochondrial membrane)
   Genes: I2H1E2_TETBL or I2H1S6_TETBL

487. MLCL (1-16:1, 2-16:1, 4-16:1):PC (1-16:0, 2-16:1) acyltransferase, mitochondrial membrane (reversible), EC 2.3.1.23
   cardiolipin (1-16:1, 2-16:1, 3-16:1, 4-16:1) + 1-acylglycerophosphocholine (16:0) → monolysocardiolipin (1-16:1, 2-16:1, 4-16:1) + phosphatidylcholine (1-16:0, 2-16:1)  (mitochondrial membrane)
   Genes: I2H1E2_TETBL or I2H1S6_TETBL

488. MLCL (1-16:1, 2-16:1, 4-16:1):PC (1-16:1, 2-16:1) acyltransferase, mitochondrial membrane, EC 2.3.1.23
   monolysocardiolipin (1-16:1, 2-16:1, 4-16:1) + phosphatidylcholine (1-16:1, 2-16:1) → cardiolipin (1-16:1, 2-16:1, 3-16:1, 4-16:1) + 1-acylglycerophosphocholine (16:1)  (mitochondrial membrane)
   Genes: I2H1E2_TETBL or I2H1S6_TETBL

489. MLCL (1-16:1, 2-16:1, 4-16:1):PC (1-16:1, 2-16:1) acyltransferase, mitochondrial membrane (reversible), EC 2.3.1.23
   cardiolipin (1-16:1, 2-16:1, 3-16:1, 4-16:1) + 1-acylglycerophosphocholine (16:1) → monolysocardiolipin (1-16:1, 2-16:1, 4-16:1) + phosphatidylcholine (1-16:1, 2-16:1)  (mitochondrial membrane)
   Genes: I2H1E2_TETBL or I2H1S6_TETBL

490. MLCL (1-16:1, 2-16:1, 4-16:1):PC (1-18:0, 2-16:1) acyltransferase, mitochondrial membrane, EC 2.3.1.23
   monolysocardiolipin (1-16:1, 2-16:1, 4-16:1) + phosphatidylcholine (1-18:0, 2-16:1) → cardiolipin (1-16:1, 2-16:1, 3-16:1, 4-16:1) + 1-acylglycerophosphocholine (18:0)  (mitochondrial membrane)
   Genes: I2H1E2_TETBL or I2H1S6_TETBL

491. MLCL (1-16:1, 2-16:1, 4-16:1):PC (1-18:0, 2-16:1) acyltransferase, mitochondrial membrane (reversible), EC 2.3.1.23
   cardiolipin (1-16:1, 2-16:1, 3-16:1, 4-16:1) + 1-acylglycerophosphocholine (18:0) → monolysocardiolipin (1-16:1, 2-16:1, 4-16:1) + phosphatidylcholine (1-18:0, 2-16:1)  (mitochondrial membrane)
   Genes: I2H1E2_TETBL or I2H1S6_TETBL

492. MLCL (1-16:1, 2-16:1, 4-16:1):PC (1-18:1, 2-16:1) acyltransferase, mitochondrial membrane, EC 2.3.1.23
   monolysocardiolipin (1-16:1, 2-16:1, 4-16:1) + phosphatidylcholine (1-18:1, 2-16:1) → cardiolipin (1-16:1, 2-16:1, 3-16:1, 4-16:1) + 1-acylglycerophosphocholine (18:1)  (mitochondrial membrane)
   Genes: I2H1E2_TETBL or I2H1S6_TETBL

493. MLCL (1-16:1, 2-16:1, 4-16:1):PC (1-18:1, 2-16:1) acyltransferase, mitochondrial membrane (reversible), EC 2.3.1.23
   cardiolipin (1-16:1, 2-16:1, 3-16:1, 4-16:1) + 1-acylglycerophosphocholine (18:1) → monolysocardiolipin (1-16:1, 2-16:1, 4-16:1) + phosphatidylcholine (1-18:1, 2-16:1)  (mitochondrial membrane)
   Genes: I2H1E2_TETBL or I2H1S6_TETBL

494. MLCL (1-16:1, 2-16:1, 4-16:1):PC (1-16:0, 2-18:1) acyltransferase, mitochondrial membrane, EC 2.3.1.23
   monolysocardiolipin (1-16:1, 2-16:1, 4-16:1) + phosphatidylcholine (1-16:0, 2-18:1) → cardiolipin (1-16:1, 2-16:1, 3-18:1, 4-16:1) + 1-acylglycerophosphocholine (16:0)  (mitochondrial membrane)
   Genes: I2H1E2_TETBL or I2H1S6_TETBL

495. MLCL (2-16:1, 3-18:1, 4-16:1):PC (1-16:0, 2-16:1) acyltransferase, mitochondrial membrane (reversible), EC 2.3.1.23
   cardiolipin (1-16:1, 2-16:1, 3-18:1, 4-16:1) + 1-acylglycerophosphocholine (16:0) → monolysocardiolipin (2-16:1, 3-18:1, 4-16:1) + phosphatidylcholine (1-16:0, 2-16:1)  (mitochondrial membrane)
   Genes: I2H1E2_TETBL or I2H1S6_TETBL

496. MLCL (2-16:1, 3-18:1, 4-16:1):PC (1-16:0, 2-16:1) acyltransferase, mitochondrial membrane, EC 2.3.1.23
   monolysocardiolipin (2-16:1, 3-18:1, 4-16:1) + phosphatidylcholine (1-16:0, 2-16:1) → cardiolipin (1-16:1, 2-16:1, 3-18:1, 4-16:1) + 1-acylglycerophosphocholine (16:0)  (mitochondrial membrane)
   Genes: I2H1E2_TETBL or I2H1S6_TETBL

497. MLCL (2-16:1, 3-18:1, 4-16:1):PC (1-16:1, 2-16:1) acyltransferase, mitochondrial membrane (reversible), EC 2.3.1.23
   cardiolipin (1-16:1, 2-16:1, 3-18:1, 4-16:1) + 1-acylglycerophosphocholine (16:1) → monolysocardiolipin (2-16:1, 3-18:1, 4-16:1) + phosphatidylcholine (1-16:1, 2-16:1)  (mitochondrial membrane)
   Genes: I2H1E2_TETBL or I2H1S6_TETBL

498. MLCL (2-16:1, 3-18:1, 4-16:1):PC (1-16:1, 2-16:1) acyltransferase, mitochondrial membrane, EC 2.3.1.23
   monolysocardiolipin (2-16:1, 3-18:1, 4-16:1) + phosphatidylcholine (1-16:1, 2-16:1) → cardiolipin (1-16:1, 2-16:1, 3-18:1, 4-16:1) + 1-acylglycerophosphocholine (16:1)  (mitochondrial membrane)
   Genes: I2H1E2_TETBL or I2H1S6_TETBL

499. MLCL (2-16:1, 3-18:1, 4-16:1):PC (1-18:0, 2-16:1) acyltransferase, mitochondrial membrane (reversible), EC 2.3.1.23
   cardiolipin (1-16:1, 2-16:1, 3-18:1, 4-16:1) + 1-acylglycerophosphocholine (18:0) → monolysocardiolipin (2-16:1, 3-18:1, 4-16:1) + phosphatidylcholine (1-18:0, 2-16:1)  (mitochondrial membrane)
   Genes: I2H1E2_TETBL or I2H1S6_TETBL

500. MLCL (2-16:1, 3-18:1, 4-16:1):PC (1-18:0, 2-16:1) acyltransferase, mitochondrial membrane, EC 2.3.1.23
   monolysocardiolipin (2-16:1, 3-18:1, 4-16:1) + phosphatidylcholine (1-18:0, 2-16:1) → cardiolipin (1-16:1, 2-16:1, 3-18:1, 4-16:1) + 1-acylglycerophosphocholine (18:0)  (mitochondrial membrane)
   Genes: I2H1E2_TETBL or I2H1S6_TETBL

501. MLCL (2-16:1, 3-18:1, 4-16:1):PC (1-18:1, 2-16:1) acyltransferase, mitochondrial membrane (reversible), EC 2.3.1.23
   cardiolipin (1-16:1, 2-16:1, 3-18:1, 4-16:1) + 1-acylglycerophosphocholine (18:1) → monolysocardiolipin (2-16:1, 3-18:1, 4-16:1) + phosphatidylcholine (1-18:1, 2-16:1)  (mitochondrial membrane)
   Genes: I2H1E2_TETBL or I2H1S6_TETBL

502. MLCL (2-16:1, 3-18:1, 4-16:1):PC (1-18:1, 2-16:1) acyltransferase, mitochondrial membrane, EC 2.3.1.23
   monolysocardiolipin (2-16:1, 3-18:1, 4-16:1) + phosphatidylcholine (1-18:1, 2-16:1) → cardiolipin (1-16:1, 2-16:1, 3-18:1, 4-16:1) + 1-acylglycerophosphocholine (18:1)  (mitochondrial membrane)
   Genes: I2H1E2_TETBL or I2H1S6_TETBL

503. MLCL (1-16:1, 2-16:1, 4-16:1):PC (1-16:0, 2-18:1) acyltransferase, mitochondrial membrane (reversible), EC 2.3.1.23
   cardiolipin (1-16:1, 2-16:1, 3-18:1, 4-16:1) + 1-acylglycerophosphocholine (16:0) → monolysocardiolipin (1-16:1, 2-16:1, 4-16:1) + phosphatidylcholine (1-16:0, 2-18:1)  (mitochondrial membrane)
   Genes: I2H1E2_TETBL or I2H1S6_TETBL

504. MLCL (1-16:1, 2-16:1, 4-16:1):PC (1-16:1, 2-18:1) acyltransferase, mitochondrial membrane, EC 2.3.1.23
   monolysocardiolipin (1-16:1, 2-16:1, 4-16:1) + phosphatidylcholine (1-16:1, 2-18:1) → cardiolipin (1-16:1, 2-16:1, 3-18:1, 4-16:1) + 1-acylglycerophosphocholine (16:1)  (mitochondrial membrane)
   Genes: I2H1E2_TETBL or I2H1S6_TETBL

505. MLCL (1-16:1, 2-16:1, 4-16:1):PC (1-16:1, 2-18:1) acyltransferase, mitochondrial membrane (reversible), EC 2.3.1.23
   cardiolipin (1-16:1, 2-16:1, 3-18:1, 4-16:1) + 1-acylglycerophosphocholine (16:1) → monolysocardiolipin (1-16:1, 2-16:1, 4-16:1) + phosphatidylcholine (1-16:1, 2-18:1)  (mitochondrial membrane)
   Genes: I2H1E2_TETBL or I2H1S6_TETBL

506. MLCL (1-16:1, 2-16:1, 4-16:1):PC (1-18:0, 2-18:1) acyltransferase, mitochondrial membrane, EC 2.3.1.23
   monolysocardiolipin (1-16:1, 2-16:1, 4-16:1) + phosphatidylcholine (1-18:0, 2-18:1) → cardiolipin (1-16:1, 2-16:1, 3-18:1, 4-16:1) + 1-acylglycerophosphocholine (18:0)  (mitochondrial membrane)
   Genes: I2H1E2_TETBL or I2H1S6_TETBL

507. MLCL (1-16:1, 2-16:1, 4-16:1):PC (1-18:0, 2-18:1) acyltransferase, mitochondrial membrane (reversible), EC 2.3.1.23
   cardiolipin (1-16:1, 2-16:1, 3-18:1, 4-16:1) + 1-acylglycerophosphocholine (18:0) → monolysocardiolipin (1-16:1, 2-16:1, 4-16:1) + phosphatidylcholine (1-18:0, 2-18:1)  (mitochondrial membrane)
   Genes: I2H1E2_TETBL or I2H1S6_TETBL

508. MLCL (1-16:1, 2-16:1, 4-16:1):PC (1-18:1, 2-18:1) acyltransferase, mitochondrial membrane, EC 2.3.1.23
   monolysocardiolipin (1-16:1, 2-16:1, 4-16:1) + phosphatidylcholine (1-18:1, 2-18:1) → cardiolipin (1-16:1, 2-16:1, 3-18:1, 4-16:1) + 1-acylglycerophosphocholine (18:1)  (mitochondrial membrane)
   Genes: I2H1E2_TETBL or I2H1S6_TETBL

509. MLCL (1-16:1, 2-16:1, 4-16:1):PC (1-18:1, 2-18:1) acyltransferase, mitochondrial membrane (reversible), EC 2.3.1.23
   cardiolipin (1-16:1, 2-16:1, 3-18:1, 4-16:1) + 1-acylglycerophosphocholine (18:1) → monolysocardiolipin (1-16:1, 2-16:1, 4-16:1) + phosphatidylcholine (1-18:1, 2-18:1)  (mitochondrial membrane)
   Genes: I2H1E2_TETBL or I2H1S6_TETBL

510. MLCL (2-16:1, 3-16:0, 4-16:1):PC (1-18:1, 2-18:1) acyltransferase, mitochondrial membrane, EC 2.3.1.23
   monolysocardiolipin (2-16:1, 3-16:0, 4-16:1) + phosphatidylcholine (1-18:1, 2-18:1) → cardiolipin (1-18:1, 2-16:1, 3-16:0, 4-16:1) + 1-acylglycerophosphocholine (18:1)  (mitochondrial membrane)
   Genes: I2H1E2_TETBL or I2H1S6_TETBL

511. CL (1-18:1, 2-16:1, 3-16:0, 4-16:1) phospholipase (3-position), mitochondrial membrane, EC 3.5.1.-
   H2O + cardiolipin (1-18:1, 2-16:1, 3-16:0, 4-16:1) → H+ + palmitate + monolysocardiolipin (1-18:1, 2-16:1, 4-16:1)  (mitochondrial membrane)
   Genes: I2H681_TETBL

512. MLCL (1-18:1, 2-16:1, 4-16:1):PC (1-16:0, 2-16:1) acyltransferase, mitochondrial membrane, EC 2.3.1.23
   monolysocardiolipin (1-18:1, 2-16:1, 4-16:1) + phosphatidylcholine (1-16:0, 2-16:1) → cardiolipin (1-18:1, 2-16:1, 3-16:1, 4-16:1) + 1-acylglycerophosphocholine (16:0)  (mitochondrial membrane)
   Genes: I2H1E2_TETBL or I2H1S6_TETBL

513. MLCL (2-16:1, 3-16:1, 4-16:1):PC (1-16:0, 2-18:1) acyltransferase, mitochondrial membrane (reversible), EC 2.3.1.23
   cardiolipin (1-18:1, 2-16:1, 3-16:1, 4-16:1) + 1-acylglycerophosphocholine (16:0) → monolysocardiolipin (2-16:1, 3-16:1, 4-16:1) + phosphatidylcholine (1-16:0, 2-18:1)  (mitochondrial membrane)
   Genes: I2H1E2_TETBL or I2H1S6_TETBL

514. MLCL (2-16:1, 3-16:1, 4-16:1):PC (1-16:0, 2-18:1) acyltransferase, mitochondrial membrane, EC 2.3.1.23
   monolysocardiolipin (2-16:1, 3-16:1, 4-16:1) + phosphatidylcholine (1-16:0, 2-18:1) → cardiolipin (1-18:1, 2-16:1, 3-16:1, 4-16:1) + 1-acylglycerophosphocholine (16:0)  (mitochondrial membrane)
   Genes: I2H1E2_TETBL or I2H1S6_TETBL

515. MLCL (2-16:1, 3-16:1, 4-16:1):PC (1-16:1, 2-18:1) acyltransferase, mitochondrial membrane (reversible), EC 2.3.1.23
   cardiolipin (1-18:1, 2-16:1, 3-16:1, 4-16:1) + 1-acylglycerophosphocholine (16:1) → monolysocardiolipin (2-16:1, 3-16:1, 4-16:1) + phosphatidylcholine (1-16:1, 2-18:1)  (mitochondrial membrane)
   Genes: I2H1E2_TETBL or I2H1S6_TETBL

516. MLCL (2-16:1, 3-16:1, 4-16:1):PC (1-16:1, 2-18:1) acyltransferase, mitochondrial membrane, EC 2.3.1.23
   monolysocardiolipin (2-16:1, 3-16:1, 4-16:1) + phosphatidylcholine (1-16:1, 2-18:1) → cardiolipin (1-18:1, 2-16:1, 3-16:1, 4-16:1) + 1-acylglycerophosphocholine (16:1)  (mitochondrial membrane)
   Genes: I2H1E2_TETBL or I2H1S6_TETBL

517. MLCL (2-16:1, 3-16:1, 4-16:1):PC (1-18:0, 2-18:1) acyltransferase, mitochondrial membrane (reversible), EC 2.3.1.23
   cardiolipin (1-18:1, 2-16:1, 3-16:1, 4-16:1) + 1-acylglycerophosphocholine (18:0) → monolysocardiolipin (2-16:1, 3-16:1, 4-16:1) + phosphatidylcholine (1-18:0, 2-18:1)  (mitochondrial membrane)
   Genes: I2H1E2_TETBL or I2H1S6_TETBL

518. MLCL (2-16:1, 3-16:1, 4-16:1):PC (1-18:0, 2-18:1) acyltransferase, mitochondrial membrane, EC 2.3.1.23
   monolysocardiolipin (2-16:1, 3-16:1, 4-16:1) + phosphatidylcholine (1-18:0, 2-18:1) → cardiolipin (1-18:1, 2-16:1, 3-16:1, 4-16:1) + 1-acylglycerophosphocholine (18:0)  (mitochondrial membrane)
   Genes: I2H1E2_TETBL or I2H1S6_TETBL

519. MLCL (2-16:1, 3-16:1, 4-16:1):PC (1-18:1, 2-18:1) acyltransferase, mitochondrial membrane (reversible), EC 2.3.1.23
   cardiolipin (1-18:1, 2-16:1, 3-16:1, 4-16:1) + 1-acylglycerophosphocholine (18:1) → monolysocardiolipin (2-16:1, 3-16:1, 4-16:1) + phosphatidylcholine (1-18:1, 2-18:1)  (mitochondrial membrane)
   Genes: I2H1E2_TETBL or I2H1S6_TETBL

520. MLCL (2-16:1, 3-16:1, 4-16:1):PC (1-18:1, 2-18:1) acyltransferase, mitochondrial membrane, EC 2.3.1.23
   monolysocardiolipin (2-16:1, 3-16:1, 4-16:1) + phosphatidylcholine (1-18:1, 2-18:1) → cardiolipin (1-18:1, 2-16:1, 3-16:1, 4-16:1) + 1-acylglycerophosphocholine (18:1)  (mitochondrial membrane)
   Genes: I2H1E2_TETBL or I2H1S6_TETBL

521. MLCL (1-18:1, 2-16:1, 4-16:1):PC (1-16:0, 2-16:1) acyltransferase, mitochondrial membrane (reversible), EC 2.3.1.23
   cardiolipin (1-18:1, 2-16:1, 3-16:1, 4-16:1) + 1-acylglycerophosphocholine (16:0) → monolysocardiolipin (1-18:1, 2-16:1, 4-16:1) + phosphatidylcholine (1-16:0, 2-16:1)  (mitochondrial membrane)
   Genes: I2H1E2_TETBL or I2H1S6_TETBL

522. MLCL (1-18:1, 2-16:1, 4-16:1):PC (1-16:1, 2-16:1) acyltransferase, mitochondrial membrane, EC 2.3.1.23
   monolysocardiolipin (1-18:1, 2-16:1, 4-16:1) + phosphatidylcholine (1-16:1, 2-16:1) → cardiolipin (1-18:1, 2-16:1, 3-16:1, 4-16:1) + 1-acylglycerophosphocholine (16:1)  (mitochondrial membrane)
   Genes: I2H1E2_TETBL or I2H1S6_TETBL

523. MLCL (1-18:1, 2-16:1, 4-16:1):PC (1-16:1, 2-16:1) acyltransferase, mitochondrial membrane (reversible), EC 2.3.1.23
   cardiolipin (1-18:1, 2-16:1, 3-16:1, 4-16:1) + 1-acylglycerophosphocholine (16:1) → monolysocardiolipin (1-18:1, 2-16:1, 4-16:1) + phosphatidylcholine (1-16:1, 2-16:1)  (mitochondrial membrane)
   Genes: I2H1E2_TETBL or I2H1S6_TETBL

524. MLCL (1-18:1, 2-16:1, 4-16:1):PC (1-18:0, 2-16:1) acyltransferase, mitochondrial membrane, EC 2.3.1.23
   monolysocardiolipin (1-18:1, 2-16:1, 4-16:1) + phosphatidylcholine (1-18:0, 2-16:1) → cardiolipin (1-18:1, 2-16:1, 3-16:1, 4-16:1) + 1-acylglycerophosphocholine (18:0)  (mitochondrial membrane)
   Genes: I2H1E2_TETBL or I2H1S6_TETBL

525. MLCL (1-18:1, 2-16:1, 4-16:1):PC (1-18:0, 2-16:1) acyltransferase, mitochondrial membrane (reversible), EC 2.3.1.23
   cardiolipin (1-18:1, 2-16:1, 3-16:1, 4-16:1) + 1-acylglycerophosphocholine (18:0) → monolysocardiolipin (1-18:1, 2-16:1, 4-16:1) + phosphatidylcholine (1-18:0, 2-16:1)  (mitochondrial membrane)
   Genes: I2H1E2_TETBL or I2H1S6_TETBL

526. MLCL (1-18:1, 2-16:1, 4-16:1):PC (1-18:1, 2-16:1) acyltransferase, mitochondrial membrane, EC 2.3.1.23
   monolysocardiolipin (1-18:1, 2-16:1, 4-16:1) + phosphatidylcholine (1-18:1, 2-16:1) → cardiolipin (1-18:1, 2-16:1, 3-16:1, 4-16:1) + 1-acylglycerophosphocholine (18:1)  (mitochondrial membrane)
   Genes: I2H1E2_TETBL or I2H1S6_TETBL

527. MLCL (1-18:1, 2-16:1, 4-16:1):PC (1-18:1, 2-16:1) acyltransferase, mitochondrial membrane (reversible), EC 2.3.1.23
   cardiolipin (1-18:1, 2-16:1, 3-16:1, 4-16:1) + 1-acylglycerophosphocholine (18:1) → monolysocardiolipin (1-18:1, 2-16:1, 4-16:1) + phosphatidylcholine (1-18:1, 2-16:1)  (mitochondrial membrane)
   Genes: I2H1E2_TETBL or I2H1S6_TETBL

528. MLCL (1-18:1, 2-16:1, 4-16:1):PC (1-16:0, 2-18:1) acyltransferase, mitochondrial membrane, EC 2.3.1.23
   monolysocardiolipin (1-18:1, 2-16:1, 4-16:1) + phosphatidylcholine (1-16:0, 2-18:1) → cardiolipin (1-18:1, 2-16:1, 3-18:1, 4-16:1) + 1-acylglycerophosphocholine (16:0)  (mitochondrial membrane)
   Genes: I2H1E2_TETBL or I2H1S6_TETBL

529. MLCL (2-16:1, 3-18:1, 4-16:1):PC (1-16:0, 2-18:1) acyltransferase, mitochondrial membrane (reversible), EC 2.3.1.23
   cardiolipin (1-18:1, 2-16:1, 3-18:1, 4-16:1) + 1-acylglycerophosphocholine (16:0) → monolysocardiolipin (2-16:1, 3-18:1, 4-16:1) + phosphatidylcholine (1-16:0, 2-18:1)  (mitochondrial membrane)
   Genes: I2H1E2_TETBL or I2H1S6_TETBL